EMBL GEMs Ferrimicrobium acidiphilum DSM 19497: Fatty acid activation
Organism: Ferrimicrobium acidiphilum DSM 19497
3 reactions and 2 genes.
The model file names no subsystems; reactions are grouped by the subsystem or pathway that their identifiers have in BiGG, VMH, KEGG or MetaCyc, so a group may be only a fragment of its pathway.

1. Fatty acid  CoA ligase  hexadecanoate (FACOAL160), EC 6.2.1.3
   ATP + Coenzyme A + Hexadecanoate (n-C16:0) → AMP + Palmitoyl-CoA (n-C16:0CoA) + Diphosphate  (cytosol)
   Genes: FEAC_RS06395 or FEAC_RS08125

2. Fatty acid  CoA ligase  hexadecenoate (FACOAL161)
   ATP + Coenzyme A + Hexadecenoate (n-C16:1) → AMP + Hexadecenoyl-CoA (n-C16:1CoA) + Diphosphate  (cytosol)
   Genes: FEAC_RS06395 or FEAC_RS08125

3. Fatty acid  CoA ligase  octadecenoate (FACOAL181)
   ATP + Coenzyme A + Octadecenoate (n-C18:1) → AMP + Octadecenoyl-CoA (n-C18:1CoA) + Diphosphate  (cytosol)
   Genes: FEAC_RS06395 or FEAC_RS08125